Regulon: Manes.09G127300 targets
Species: Manihot esculenta
Database: PlantRegMap
Method: promoter motif matches that lie in conserved elements or pass the FunTFBS conservation filter

Targets with a functional binding site (FunTFBS) (12):
Manes.02G125200, Manes.06G078900, Manes.02G124600, Manes.17G078100, Manes.10G147900, Manes.04G063000, Manes.11G149300, Manes.07G046700, Manes.18G068100, Manes.01G065200, Manes.03G156700, Manes.07G024700

Targets with a motif in a conserved element (83):
Manes.15G110300, Manes.07G007200, Manes.S101900, Manes.15G012700, Manes.12G018900, Manes.02G016700, Manes.03G190100, Manes.12G085500, Manes.13G075800, Manes.03G088500, Manes.01G230500, Manes.01G237900, Manes.05G012000, Manes.05G012400, Manes.02G173700, Manes.10G117300, Manes.12G050700, Manes.10G017000, Manes.02G173800, Manes.08G148900, Manes.S027900, Manes.02G124500, Manes.08G080400, Manes.01G231500, Manes.14G034700,
Manes.10G020600, Manes.03G190000, Manes.15G048500, Manes.09G123100, Manes.14G050300, Manes.01G003800, Manes.11G033300, Manes.05G156200, Manes.17G105600, Manes.09G052200, Manes.18G029800, Manes.15G048600, Manes.09G019800, Manes.05G045600, Manes.06G078500, Manes.12G119000, Manes.07G111600, Manes.14G091600, Manes.12G155600, Manes.04G150200, Manes.16G083600, Manes.03G086700, Manes.15G074000, Manes.12G018800, Manes.03G155000,
Manes.06G128600, Manes.11G108500, Manes.10G025500, Manes.16G061600, Manes.S028000, Manes.09G052100, Manes.09G037400, Manes.10G032000, Manes.09G100200, Manes.15G026500, Manes.02G035100, Manes.16G058500, Manes.14G049100, Manes.18G048800, Manes.12G119100, Manes.01G122700, Manes.15G018200, Manes.02G171300, Manes.07G119800, Manes.17G078600, Manes.13G019200, Manes.13G053500, Manes.03G105000, Manes.09G095600, Manes.17G069600,
Manes.15G010700, Manes.06G120500, Manes.01G075100, Manes.12G065000, Manes.04G058300, Manes.11G028100, Manes.10G031400, Manes.14G050500
